4 hydroxyphenylacetate catabolism in Bacillus halmapalus DSM 8723
Subsystem of EMBL GEMs Bacillus halmapalus DSM 8723, a genome-scale metabolic model of Bacillus halmapalus DSM 8723. It holds 4 reactions and 2 genes.
The model file names no subsystems; reactions are grouped by the subsystem or pathway that their identifiers have in BiGG, VMH, KEGG or MetaCyc, so a group may be only a fragment of its pathway.

reaction | equation | compartment | EC | gene rule | PMID
4HOXPACMOF: 4 hydroxyphenylacetate 3 monooxygenase FADH2 | FADH2 + O2 + 4-Hydroxyphenylacetate -> FAD + H2O + 3-4-Dihydroxyphenylacetate | cytosol | 1.14.14.9 | WP_078379889.1 | -
DHPDO: 3 4 dihydroxyphenylacetate 2 3 dioxygenase | O2 + 3-4-Dihydroxyphenylacetate -> H+ + 2-Hydroxy-5-carboxymethylmuconate-Semialdehyde | cytosol | 1.13.11.15 | - | -
CMCMSAD: 4 carboxy 2 hydroxymuconate 6 semialdehyde dehydrogenase | H2O + NAD+ + 2-Hydroxy-5-carboxymethylmuconate-Semialdehyde -> 2 H+ + NADH + 5-Carboxymethyl-2-hydroxymuconate | cytosol | 1.2.1.60 | - | -
OPTCCL: 5 carboxy 2 oxohept 3 enedioate decarboxylation | H+ + 5-Carboxy-2-oxohept-3-enedioate -> CO2 + 2-Hydroxyhepta-2-4-dienedioate | cytosol | - | WP_078381479.1 | -